Organism: Leersia perrieri
Source: PlantRegMap
Method: promoter motif matches that lie in conserved elements or pass the FunTFBS conservation filter

Targets with a functional binding site (FunTFBS) (74):
LPERR01G19160, LPERR06G09150, LPERR06G06940, LPERR03G33360, LPERR05G03050, LPERR09G12240, LPERR04G00190, LPERR11G03180, LPERR07G16710, LPERR01G02280, LPERR09G09240, LPERR02G09320, LPERR11G05060, LPERR09G10690, LPERR04G21650, LPERR01G34830, LPERR07G08310, LPERR04G18750, LPERR10G12180, LPERR01G25050, LPERR03G14830, LPERR03G09770, LPERR02G30510, LPERR08G07860, LPERR02G12700,
LPERR10G13100, LPERR05G09950, LPERR05G16910, LPERR08G08090, LPERR07G04790, LPERR03G06400, LPERR08G11720, LPERR03G33350, LPERR11G15630, LPERR06G20560, LPERR04G08910, LPERR11G05310, LPERR04G24900, LPERR07G04550, LPERR01G07750, LPERR08G13000, LPERR10G07710, LPERR01G03120, LPERR01G27700, LPERR01G12670, LPERR05G00120, LPERR02G11190, LPERR02G19480, LPERR04G01770, LPERR04G14990,
LPERR01G05710, LPERR12G16690, LPERR07G06880, LPERR03G09760, LPERR04G21660, LPERR12G13460, LPERR05G19490, LPERR05G03620, LPERR04G25390, LPERR02G23330, LPERR06G20140, LPERR01G34400, LPERR08G16600, LPERR01G27690, LPERR08G03160, LPERR05G08710, LPERR10G04780, LPERR01G13070, LPERR12G03360, LPERR02G25560, LPERR01G31750, LPERR01G35250, LPERR01G29630, LPERR05G09940

Targets with a motif in a conserved element (157):
EPlLPEG00000000122, EPlLPEG00000000435, EPlLPEG00000001088, LPERR01G02310, LPERR01G03070, LPERR01G03330, LPERR01G05650, LPERR01G11890, LPERR01G13250, LPERR01G14950, LPERR01G17310, LPERR01G18390, LPERR01G18930, LPERR01G21300, LPERR01G22390, LPERR01G23480, LPERR01G26910, LPERR01G27240, LPERR01G28730, LPERR01G29110, LPERR01G31310, LPERR01G31900, LPERR01G32160, LPERR01G36980, LPERR01G39900,
LPERR02G02520, LPERR02G02860, LPERR02G05120, LPERR02G05160, LPERR02G05390, LPERR02G06310, LPERR02G07800, LPERR02G08180, LPERR02G08390, LPERR02G09180, LPERR02G10490, LPERR02G15920, LPERR02G16180, LPERR02G16900, LPERR02G17830, LPERR02G18110, LPERR02G21790, LPERR02G22950, LPERR02G22960, LPERR02G23780, LPERR02G26350, LPERR02G27060, LPERR02G28020, LPERR02G28510, LPERR02G30470,
LPERR02G31070, LPERR03G01460, LPERR03G02940, LPERR03G05710, LPERR03G10490, LPERR03G11800, LPERR03G12660, LPERR03G15150, LPERR03G17660, LPERR03G18000, LPERR03G18900, LPERR03G20590, LPERR03G22010, LPERR03G22860, LPERR03G23100, LPERR03G25410, LPERR03G26030, LPERR03G26040, LPERR03G26900, LPERR03G28320, LPERR03G28330, LPERR03G31660, LPERR03G34350, LPERR03G34710, LPERR03G35020,
LPERR04G05060, LPERR04G09750, LPERR04G16270, LPERR04G16530, LPERR04G18970, LPERR04G19420, LPERR04G23200, LPERR04G24450, LPERR05G03120, LPERR05G06970, LPERR05G06980, LPERR05G13560, LPERR05G14010, LPERR05G15340, LPERR05G15480, LPERR05G19210, LPERR05G21750, LPERR05G22500, LPERR06G01680, LPERR06G02010, LPERR06G05570, LPERR06G05690, LPERR06G11460, LPERR06G13420, LPERR06G14380,
LPERR06G17270, LPERR06G21410, LPERR06G23570, LPERR07G04260, LPERR07G04540, LPERR07G06070, LPERR07G13670, LPERR07G13920, LPERR07G15220, LPERR07G17270, LPERR07G18040, LPERR07G18740, LPERR07G18820, LPERR07G19720, LPERR07G20040, LPERR07G21990, LPERR07G22000, LPERR08G00390, LPERR08G02470, LPERR08G03690, LPERR08G05370, LPERR08G08040, LPERR08G11440, LPERR08G12600, LPERR08G12660,
LPERR08G13750, LPERR08G15730, LPERR08G17340, LPERR08G17450, LPERR09G05340, LPERR09G06650, LPERR09G08210, LPERR09G08570, LPERR09G08860, LPERR09G08930, LPERR09G10360, LPERR09G14820, LPERR10G06520, LPERR10G07960, LPERR11G00580, LPERR11G02270, LPERR11G03100, LPERR11G10780, LPERR11G12030, LPERR11G12470, LPERR11G17500, LPERR12G03800, LPERR12G08700, LPERR12G08830, LPERR12G11790,
LPERR12G12610, LPERR12G12770, LPERR12G12890, LPERR12G15470, LPERR12G16110, LPERR12G16320, LPERR12G16360

Regulon: LPERR12G12950 targets
